glycerophosphodiester degradation

Organism: Musa balbisiana
Source: MbalbisianaCyc enzyme list, placed on PMN pathways by enzyme name (computationally predicted pathway/genome database)

Identifier: PWY-6952
Pathway class: Glycerol Degradation
Linked pathways: glycerone phosphate -> glycolysis I (from glucose 6-phosphate)
Evidence in the reference record: experimental

Summary (from the reference record of this pathway):
Escherichia coli K12 possesses two systems the salvage of glycerophosphoryl diesters, the Glp system and the Ugp system.

In the Glp system, the glpQ gene encodes a periplasmic glycerophosphoryl diester phosphodiesterase (periplasmic GDP) which hydrolyzes deacylated phospholipids to an alcohol and sn-glycerol 3-phosphate. The latter is then transported into the cell by the GlpT transporter. Periplasmic GDP is specific for the glycerophospho- moiety of the substrate, while the alcohol can be any one of several alcohols. This provides the cell with the capability of channeling a wide variety of glycerophosphodiesters into the glpQT-encoded dissimilatory system.

In the Ugp system the diesters are hydrolyzed during transport at the cytoplasmic side of the inner membrane to sn-glycerol 3-phosphate and an alcohol by a cytoplasmic GDP, an enzyme encoded by the ugpQ gene. The Ugp system is induced when the cells are starved for inorganic phospate, which is generates phosphate by the system [PMID 1851953].

In Escherichia coli sn-glycerol 3-phosphate can be further metabolized to glycerone phosphate by either of two membrane-bound enzymes, depending on the growth conditions. The presumed role of this process is the salvage of glycerol and glycerol phosphates generated by the breakdown of phospholipids and triacylglycerol. Under aerobic conditions, a homodimeric aerobic glycerol-3-P dehydrogenase (encoded by the glpD gene) is produced, which can accept either oxygen or nitrate as the electron acceptor [PMID 340460]. Under anaerobic conditions, a different glycerol-3-P dehydrogenase is preferentially expressed. This tri-heteromeric protein complex, which is encoded by the glpACB operon, channels the electrons from sn-glycerol 3-phosphate to either fumarate or nitrate [PMID 3286606].

Reactions in order:
1. an sn-glycerol 3-phosphate + H2O => an alcohol + sn-glycerol 3-phosphate + H+ (EC 3.1.4.46; GLYCPDIESTER-RXN)
   enzyme: glycerophosphoryl diester phosphodiesterase, encoded by ITC1587_BCHR9_G26121, ITC1587_BCHR10_G29988, ITC1587_BCHR3_G05492, ITC1587_BCHRUN_RANDOM_G34613, ITC1587_BCHR3_G07625, ITC1587_BCHR6_G16346, ITC1587_BCHR3_G07166, ITC1587_BCHR4_G09223, ITC1587_BCHRUN_RANDOM_G39774, ITC1587_BCHR8_G21527, ITC1587_BCHR6_G18350, ITC1587_BCHR8_G22242, ITC1587_BCHR1_G01442, ITC1587_BCHR8_G24304
2. an electron-transfer quinone + sn-glycerol 3-phosphate [in] => an electron-transfer quinol + glycerone phosphate [in] (EC 1.1.5.3; RXN-15745; location: inner membrane (sensu Gram-negative Bacteria))
   no enzyme is linked to this step in the database

Genes (14): ITC1587_BCHR9_G26121, ITC1587_BCHR10_G29988, ITC1587_BCHR3_G05492, ITC1587_BCHRUN_RANDOM_G34613, ITC1587_BCHR3_G07625, ITC1587_BCHR6_G16346, ITC1587_BCHR3_G07166, ITC1587_BCHR4_G09223, ITC1587_BCHRUN_RANDOM_G39774, ITC1587_BCHR8_G21527, ITC1587_BCHR6_G18350, ITC1587_BCHR8_G22242, ITC1587_BCHR1_G01442, ITC1587_BCHR8_G24304
